Pathway: Purine metabolism - Pontivivens ytuae
KEGG pathway poz00230
Organism: Pontivivens ytuae (Prokaryotes > Bacteria > Alphaproteobacteria > Pontivivens)
Projected from a reference pathway through KEGG orthologs, so not all of it need apply to this organism.
Class: Metabolism > Nucleotide metabolism

[De novo purine biosynthesis, PRPP + glutamine => IMP (module M00048, complete in this genome)]
(1) 5-Phospho-alpha-D-ribose 1-diphosphate + L-Glutamine => 5-Phosphoribosylamine. 5-Phosphoribosylamine + Diphosphate + L-Glutamate <=> L-Glutamine + 5-Phospho-alpha-D-ribose 1-diphosphate + H2O (R01072, EC 2.4.2.14). Catalysed by amidophosphoribosyltransferase: I0K15_18525.
(2) 5-Phosphoribosylamine => 5'-Phosphoribosylglycinamide. ATP + 5-Phosphoribosylamine + Glycine <=> ADP + Orthophosphate + 5'-Phosphoribosylglycinamide (R04144, EC 6.3.4.13). Catalysed by phosphoribosylamine---glycine ligase: purD (I0K15_14580).
(3) 5'-Phosphoribosylglycinamide => 5'-Phosphoribosyl-N-formylglycinamide. 10-Formyltetrahydrofolate + 5'-Phosphoribosylglycinamide <=> Tetrahydrofolate + 5'-Phosphoribosyl-N-formylglycinamide (R04325, EC 2.1.2.2). Catalysed by phosphoribosylglycinamide formyltransferase 1: I0K15_19195.
(4) 5'-Phosphoribosyl-N-formylglycinamide => 2-(Formamido)-N1-(5'-phosphoribosyl)acetamidine. ATP + 5'-Phosphoribosyl-N-formylglycinamide + L-Glutamine + H2O <=> ADP + Orthophosphate + 2-(Formamido)-N1-(5'-phosphoribosyl)acetamidine + L-Glutamate (R04463, EC 6.3.5.3). Catalysed by phosphoribosylformylglycinamidine synthase subunit PurS: purS (I0K15_18270); phosphoribosylformylglycinamidine synthase subunit PurQ / glutaminase: purQ (I0K15_18260); phosphoribosylformylglycinamidine synthase subunit PurL: purL (I0K15_18815).
(5) 2-(Formamido)-N1-(5'-phosphoribosyl)acetamidine => Aminoimidazole ribotide. ATP + 2-(Formamido)-N1-(5'-phosphoribosyl)acetamidine <=> ADP + Orthophosphate + Aminoimidazole ribotide (R04208, EC 6.3.3.1). Catalysed by phosphoribosylformylglycinamidine cyclo-ligase: I0K15_19200.
(6) Aminoimidazole ribotide => 5-Carboxyamino-1-(5-phospho-D-ribosyl)imidazole. ATP + Aminoimidazole ribotide + HCO3- <=> ADP + Orthophosphate + 5-Carboxyamino-1-(5-phospho-D-ribosyl)imidazole (R07404, EC 6.3.4.18). Catalysed by 5-(carboxyamino)imidazole ribonucleotide synthase: I0K15_11430.
(7) 5-Carboxyamino-1-(5-phospho-D-ribosyl)imidazole <=> 1-(5-Phospho-D-ribosyl)-5-amino-4-imidazolecarboxylate (R07405, EC 5.4.99.18). Catalysed by 5-(carboxyamino)imidazole ribonucleotide mutase: purE (I0K15_11435).
(8) 1-(5-Phospho-D-ribosyl)-5-amino-4-imidazolecarboxylate <=> 1-(5'-Phosphoribosyl)-5-amino-4-(N-succinocarboxamide)-imidazole. ATP + 1-(5-Phospho-D-ribosyl)-5-amino-4-imidazolecarboxylate + L-Aspartate <=> ADP + Orthophosphate + 1-(5'-Phosphoribosyl)-5-amino-4-(N-succinocarboxamide)-imidazole (R04591, EC 6.3.2.6). Catalysed by phosphoribosylaminoimidazole-succinocarboxamide synthase: I0K15_18280.
(9) 1-(5'-Phosphoribosyl)-5-amino-4-(N-succinocarboxamide)-imidazole <=> 1-(5'-Phosphoribosyl)-5-amino-4-imidazolecarboxamide. 1-(5'-Phosphoribosyl)-5-amino-4-(N-succinocarboxamide)-imidazole <=> Fumarate + 1-(5'-Phosphoribosyl)-5-amino-4-imidazolecarboxamide (R04559, EC 4.3.2.2). Catalysed by adenylosuccinate lyase: I0K15_18305.
(10) 1-(5'-Phosphoribosyl)-5-amino-4-imidazolecarboxamide => 1-(5'-Phosphoribosyl)-5-formamido-4-imidazolecarboxamide. 10-Formyltetrahydrofolate + 1-(5'-Phosphoribosyl)-5-amino-4-imidazolecarboxamide <=> Tetrahydrofolate + 1-(5'-Phosphoribosyl)-5-formamido-4-imidazolecarboxamide (R04560, EC 2.1.2.3). Catalysed by phosphoribosylaminoimidazolecarboxamide formyltransferase / IMP cyclohydrolase: purH (I0K15_08445).
(11) 1-(5'-Phosphoribosyl)-5-formamido-4-imidazolecarboxamide <=> IMP. IMP + H2O <=> 1-(5'-Phosphoribosyl)-5-formamido-4-imidazolecarboxamide (R01127, EC 3.5.4.10). Catalysed by phosphoribosylaminoimidazolecarboxamide formyltransferase / IMP cyclohydrolase: purH.

[Adenine ribonucleotide degradation, AMP => Urate (module M00958, complete in this genome)]
(1) AMP => IMP. Reaction R00181. No gene is listed for this step.
(2) IMP => Inosine. IMP + H2O <=> Inosine + Orthophosphate (R01126, EC 3.1.3.5). Catalysed by 5'/3'-nucleotidase: surE (I0K15_00800); 5'-nucleotidase / UDP-sugar diphosphatase: I0K15_03590.
(3) From the substrate of step 1: AMP => Adenosine. AMP + H2O <=> Adenosine + Orthophosphate (R00183, EC 3.1.3.5). Catalysed by 5'/3'-nucleotidase: surE; 5'-nucleotidase / UDP-sugar diphosphatase: I0K15_03590.
(4) Adenosine => Inosine. Adenosine + H2O <=> Inosine + Ammonia (R01560, EC 3.5.4.4). Catalysed by adenosine deaminase: add (I0K15_05030); purine-nucleoside/S-methyl-5'-thioadenosine phosphorylase / adenosine deaminase: pgeF (I0K15_03835).
(5) Inosine <=> Hypoxanthine. Inosine + Orthophosphate <=> Hypoxanthine + alpha-D-Ribose 1-phosphate (R01863, EC 2.4.2.1). Catalysed by purine-nucleoside phosphorylase: I0K15_05050; purine-nucleoside/S-methyl-5'-thioadenosine phosphorylase / adenosine deaminase: pgeF.
(6) Hypoxanthine => Xanthine. Hypoxanthine + NAD+ + H2O <=> Xanthine + NADH + H+ (R01768, EC 1.17.1.4). Catalysed by xanthine dehydrogenase small subunit: xdhA (I0K15_14260); xanthine dehydrogenase large subunit: xdhB (I0K15_14255).
(7) Xanthine => Urate. Xanthine + NAD+ + H2O <=> Urate + NADH + H+ (R02103, EC 1.17.1.4). Catalysed by xanthine dehydrogenase small subunit: xdhA; xanthine dehydrogenase large subunit: xdhB.

[Guanine ribonucleotide biosynthesis, IMP => GDP,GTP (module M00050, complete in this genome)]
(1) IMP => Xanthosine 5'-phosphate. IMP + NAD+ + H2O <=> Xanthosine 5'-phosphate + NADH + H+ (R01130, EC 1.1.1.205). Catalysed by IMP dehydrogenase: guaB (I0K15_17795).
(2) Xanthosine 5'-phosphate => GMP. ATP + Xanthosine 5'-phosphate + Ammonia <=> AMP + Diphosphate + GMP (R01230, EC 6.3.5.2). Catalysed by GMP synthase (glutamine-hydrolysing): guaA (I0K15_03095). Alternatively: ATP + Xanthosine 5'-phosphate + L-Glutamine + H2O <=> AMP + Diphosphate + GMP + L-Glutamate (R01231, EC 6.3.5.2). Catalysed by GMP synthase (glutamine-hydrolysing): guaA.
(3) GMP <=> GDP. ATP + GMP <=> ADP + GDP (R00332, EC 2.7.4.8). Catalysed by guanylate kinase: gmk (I0K15_16490).
(4) GDP <=> GTP. ATP + GDP <=> ADP + GTP (R00330, EC 2.7.4.6). Catalysed by nucleoside-diphosphate kinase: I0K15_03170, ndk (I0K15_19330).

[Adenine ribonucleotide biosynthesis, IMP => ADP,ATP (module M00049, complete in this genome)]
(1) IMP => N6-(1,2-Dicarboxyethyl)-AMP. GTP + IMP + L-Aspartate <=> GDP + Orthophosphate + N6-(1,2-Dicarboxyethyl)-AMP (R01135, EC 6.3.4.4). Catalysed by adenylosuccinate synthase: I0K15_20675.
(2) N6-(1,2-Dicarboxyethyl)-AMP => AMP. N6-(1,2-Dicarboxyethyl)-AMP <=> Fumarate + AMP (R01083, EC 4.3.2.2). Catalysed by adenylosuccinate lyase: I0K15_18305.
(3) AMP <=> ADP. ATP + AMP <=> 2 ADP (R00127, EC 2.7.4.3). Catalysed by adenylate kinase: I0K15_11750.
(4) ADP <=> ATP. ATP + NDP <=> ADP + Nucleoside triphosphate (R00331, EC 2.7.4.6). Catalysed by nucleoside-diphosphate kinase: I0K15_03170, ndk.

[Guanine ribonucleotide degradation, GMP => Urate (module M00959, complete in this genome)]
(1) GMP => Guanosine. GMP + H2O <=> Guanosine + Orthophosphate (R01227, EC 3.1.3.5). Catalysed by 5'/3'-nucleotidase: surE; 5'-nucleotidase / UDP-sugar diphosphatase: I0K15_03590.
(2) Guanosine <=> Guanine. Guanosine + Orthophosphate <=> Guanine + alpha-D-Ribose 1-phosphate (R02147, EC 2.4.2.1). Catalysed by purine-nucleoside phosphorylase: I0K15_05050; purine-nucleoside/S-methyl-5'-thioadenosine phosphorylase / adenosine deaminase: pgeF.
(3) Guanine => Xanthine. Guanine + H2O <=> Xanthine + Ammonia (R01676, EC 3.5.4.3). Catalysed by guanine deaminase: guaD (I0K15_03545).
(4) Xanthine => Urate. Reaction R02103 (xdhA, xdhB), as in step 7 of module M00958.

[Deoxyribonucleotide biosynthesis, ADP/GDP/CDP/UDP => dATP/dGTP/dCTP/dUTP (module M00053, partly present)]
(1) ADP => dADP. dADP + Thioredoxin disulfide + H2O <=> Thioredoxin + ADP (R02017, EC 1.17.4.1). Catalysed by ribonucleoside-diphosphate reductase alpha chain: I0K15_08335, I0K15_17285.
(2) dADP <=> dATP. ATP + dADP <=> ADP + dATP (R01137, EC 2.7.4.6). Catalysed by nucleoside-diphosphate kinase: I0K15_03170, ndk.
(3) New starting compound: GDP => dGDP. dGDP + Thioredoxin disulfide + H2O <=> GDP + Thioredoxin (R02019, EC 1.17.4.1). Catalysed by ribonucleoside-diphosphate reductase alpha chain: I0K15_08335, I0K15_17285.
(4) dGDP <=> dGTP. ATP + dGDP <=> ADP + dGTP (R01857, EC 2.7.4.6). Catalysed by nucleoside-diphosphate kinase: I0K15_03170, ndk.
(5) New starting compound: CDP => dCDP. dCDP + Thioredoxin disulfide + H2O <=> Thioredoxin + CDP (R02024, EC 1.17.4.1). Catalysed by ribonucleoside-diphosphate reductase alpha chain: I0K15_08335, I0K15_17285.
(6) dCDP => dCTP. ATP + dCDP <=> ADP + dCTP (R02326, EC 2.7.4.6). Catalysed by nucleoside-diphosphate kinase: I0K15_03170, ndk.
(7) New starting compound: UDP => dUDP. dUDP + Thioredoxin disulfide + H2O <=> Thioredoxin + UDP (R02018, EC 1.17.4.1). Catalysed by ribonucleoside-diphosphate reductase alpha chain: I0K15_08335, I0K15_17285.
(8) dUDP => dUTP. ATP + dUDP <=> ADP + dUTP (R02331, EC 2.7.4.6). Catalysed by nucleoside-diphosphate kinase: I0K15_03170, ndk.

[Further reactions]
* 5-Hydroxyisourate => 5-Hydroxy-2-oxo-4-ureido-2,5-dihydro-1H-imidazole-5-carboxylate. 5-Hydroxyisourate + H2O <=> 5-Hydroxy-2-oxo-4-ureido-2,5-dihydro-1H-imidazole-5-carboxylate (R06601, EC 3.5.2.17). Catalysed by 5-hydroxyisourate hydrolase: uraH (I0K15_09120).
* (S)-Allantoin <=> Allantoate. (S)-Allantoin + H2O <=> Allantoate (R02425, EC 3.5.2.5). Catalysed by allantoinase: puuE (I0K15_09125).
* D-Ribose 5-phosphate => 5-Phospho-alpha-D-ribose 1-diphosphate. ATP + D-Ribose 5-phosphate <=> AMP + 5-Phospho-alpha-D-ribose 1-diphosphate (R01049, EC 2.7.6.1). Catalysed by ribose-phosphate pyrophosphokinase: I0K15_08825.
* 1-(5'-Phosphoribosyl)-5-amino-4-imidazolecarboxamide <=> 5-Amino-4-imidazolecarboxyamide. 1-(5'-Phosphoribosyl)-5-amino-4-imidazolecarboxamide + Diphosphate <=> 5-Amino-4-imidazolecarboxyamide + 5-Phospho-alpha-D-ribose 1-diphosphate (R04378, EC 2.4.2.7). Catalysed by adenine phosphoribosyltransferase: I0K15_10795.
* AMP => Adenine. AMP + H2O <=> Adenine + D-Ribose 5-phosphate (R00182, EC 3.2.2.4). Catalysed by AMP nucleosidase: I0K15_11350.
* Adenine => Hypoxanthine. Adenine + H2O <=> Hypoxanthine + Ammonia (R01244, EC 3.5.4.2). Catalysed by adenine deaminase: ade (I0K15_11355).
* Hypoxanthine => IMP. IMP + Diphosphate <=> Hypoxanthine + 5-Phospho-alpha-D-ribose 1-diphosphate (R01132, EC 2.4.2.8). Catalysed by hypoxanthine phosphoribosyltransferase: hpt (I0K15_17450).
* Adenine <=> Deoxyadenosine. Deoxyadenosine + Orthophosphate <=> Adenine + 2-Deoxy-D-ribose 1-phosphate (R02557, EC 2.4.2.1). Catalysed by purine-nucleoside phosphorylase: I0K15_05050.
* dAMP <=> dADP. ATP + dAMP <=> ADP + dADP (R01547, EC 2.7.4.3). Catalysed by adenylate kinase: I0K15_11750.
* dAMP <=> Deoxyadenosine. dAMP + H2O <=> Deoxyadenosine + Orthophosphate (R02088, EC 3.1.3.5, 3.1.3.89). Catalysed by 5'/3'-nucleotidase: surE; 5'-nucleotidase: I0K15_10885; 5'-nucleotidase / UDP-sugar diphosphatase: I0K15_03590.
* Deoxyadenosine => Deoxyinosine. Deoxyadenosine + H2O <=> Deoxyinosine + Ammonia (R02556, EC 3.5.4.4). Catalysed by adenosine deaminase: add.
* Deoxyinosine <=> Hypoxanthine. Deoxyinosine + Orthophosphate <=> Hypoxanthine + 2-Deoxy-D-ribose 1-phosphate (R02748, EC 2.4.2.1). Catalysed by purine-nucleoside phosphorylase: I0K15_05050.
* AMP <=> Adenine. AMP + Diphosphate <=> Adenine + 5-Phospho-alpha-D-ribose 1-diphosphate (R00190, EC 2.4.2.7). Catalysed by adenine phosphoribosyltransferase: I0K15_10795.
* Adenosine <=> Adenine. Adenosine + Orthophosphate <=> Adenine + alpha-D-Ribose 1-phosphate (R01561, EC 2.4.2.1). Catalysed by purine-nucleoside phosphorylase: I0K15_05050; purine-nucleoside/S-methyl-5'-thioadenosine phosphorylase / adenosine deaminase: pgeF.
* Xanthine => Xanthosine 5'-phosphate. Xanthosine 5'-phosphate + Diphosphate <=> Xanthine + 5-Phospho-alpha-D-ribose 1-diphosphate (R02142, EC 2.4.2.22, 2.4.2.8). Catalysed by hypoxanthine phosphoribosyltransferase: hpt; xanthine phosphoribosyltransferase: gpt (I0K15_01780).
* Xanthosine 5'-phosphate => Xanthosine. Xanthosine 5'-phosphate + H2O <=> Xanthosine + Orthophosphate (R02719, EC 3.1.3.5). Catalysed by 5'/3'-nucleotidase: surE; 5'-nucleotidase / UDP-sugar diphosphatase: I0K15_03590.
* Xanthosine <=> Xanthine. Xanthosine + Orthophosphate <=> Xanthine + alpha-D-Ribose 1-phosphate (R02297, EC 2.4.2.1). Catalysed by purine-nucleoside phosphorylase: I0K15_05050.
* (S)-Ureidoglycine => (S)-Ureidoglycolate. (S)-Ureidoglycine + H2O <=> (S)-Ureidoglycolate + Ammonia (R05554, EC 3.5.3.26). Catalysed by (S)-ureidoglycine aminohydrolase: I0K15_09140.
* (S)-Ureidoglycolate <=> Urea + Glyoxylate. (S)-Ureidoglycolate <=> Glyoxylate + Urea (R00776, EC 4.3.2.3). Catalysed by ureidoglycolate lyase: I0K15_09130.
* Urea => HCO3- + Ammonia. Urea + 2 H2O <=> HCO3- + 2 Ammonia (R13420, EC 3.5.1.5). Catalysed by urease subunit alpha: ureC (I0K15_19480); urease subunit beta: I0K15_19490; urease subunit gamma: I0K15_19500.
* ATP => AMP. ATP + H2O <=> AMP + Diphosphate (R00087, EC 3.6.1.9). Catalysed by nucleoside triphosphate diphosphatase: mazG (I0K15_18330).
* 3',5'-Cyclic AMP => AMP. 3',5'-Cyclic AMP + H2O <=> AMP (R00191, EC 3.1.4.53). Catalysed by 3',5'-cyclic-AMP phosphodiesterase: I0K15_03140, I0K15_18005.
* Guanine => GMP. GMP + Diphosphate <=> Guanine + 5-Phospho-alpha-D-ribose 1-diphosphate (R01229, EC 2.4.2.22, 2.4.2.8). Catalysed by hypoxanthine phosphoribosyltransferase: hpt; xanthine phosphoribosyltransferase: gpt.
* dGTP => dGMP. dGTP + H2O <=> dGMP + Diphosphate (R01855, EC 3.6.1.-). Catalysed by XTP/dITP diphosphohydrolase: rdgB (I0K15_09215).
* dGMP <=> Deoxyguanosine. dGMP + H2O <=> Deoxyguanosine + Orthophosphate (R01968, EC 3.1.3.5, 3.1.3.89). Catalysed by 5'/3'-nucleotidase: surE; 5'-nucleotidase: I0K15_10885; 5'-nucleotidase / UDP-sugar diphosphatase: I0K15_03590.
* dGMP <=> dGDP. ATP + dGMP <=> ADP + dGDP (R02090, EC 2.7.4.8). Catalysed by guanylate kinase: gmk.
* N6-Succino-2-amino-2'-deoxyadenylate => dZMP. N6-Succino-2-amino-2'-deoxyadenylate <=> dZMP + Fumarate (R12851, EC 4.3.2.2). Catalysed by adenylosuccinate lyase: I0K15_18305.
* dZMP => dZDP. dZMP + ATP <=> dZDP + ADP (R12852, EC 2.7.4.8). Catalysed by guanylate kinase: gmk.
* dZDP => dZTP. dZDP + ATP <=> dZTP + ADP (R12853, EC 2.7.4.6). Catalysed by nucleoside-diphosphate kinase: I0K15_03170, ndk.
* Deoxyguanosine <=> Guanine. Deoxyguanosine + Orthophosphate <=> Guanine + 2-Deoxy-D-ribose 1-phosphate (R01969, EC 2.4.2.1). Catalysed by purine-nucleoside phosphorylase: I0K15_05050.
* dGTP => Deoxyguanosine. dGTP + H2O <=> Deoxyguanosine + Triphosphate (R01856, EC 3.1.5.1). Catalysed by dGTPase: I0K15_15250.
* GTP => GMP. GTP + H2O <=> GMP + Diphosphate (R00426, EC 3.6.1.9). Catalysed by nucleoside triphosphate diphosphatase: mazG.
* GTP => Guanosine 3'-diphosphate 5'-triphosphate. ATP + GTP <=> AMP + Guanosine 3'-diphosphate 5'-triphosphate (R00429, EC 2.7.6.5). Catalysed by GTP diphosphokinase / guanosine-3',5'-bis(diphosphate) 3'-diphosphatase: I0K15_01215.
* Guanosine 3'-diphosphate 5'-triphosphate <=> Guanosine 3',5'-bis(diphosphate). Guanosine 3'-diphosphate 5'-triphosphate + H2O <=> Guanosine 3',5'-bis(diphosphate) + Orthophosphate (R03409, EC 3.6.1.11, 3.6.1.40). Catalysed by exopolyphosphatase / guanosine-5'-triphosphate,3'-diphosphate pyrophosphatase: I0K15_04555, I0K15_17200.
* Guanosine 3',5'-bis(diphosphate) <=> GDP. Guanosine 3',5'-bis(diphosphate) + H2O <=> GDP + Diphosphate (R00336, EC 3.1.7.2). Catalysed by GTP diphosphokinase / guanosine-3',5'-bis(diphosphate) 3'-diphosphatase: I0K15_01215.
* IDP <=> ITP. ATP + IDP <=> ADP + ITP (R00722, EC 2.7.4.6). Catalysed by nucleoside-diphosphate kinase: I0K15_03170, ndk.
* ITP => IMP. ITP + H2O <=> IMP + Diphosphate (R00720, EC 3.6.1.66). Catalysed by XTP/dITP diphosphohydrolase: rdgB; nucleoside triphosphate diphosphatase: mazG.
* ADP-ribose => D-Ribose 5-phosphate. ADP-ribose + H2O <=> AMP + D-Ribose 5-phosphate (R01054, EC 3.6.1.13, 3.6.1.-). Catalysed by ADP-ribose diphosphatase: I0K15_00540.
* alpha-D-Ribose 1-phosphate <=> D-Ribose 5-phosphate (R01057, EC 5.4.2.2, 5.4.2.7). Catalysed by phosphoglucomutase: I0K15_03785; phosphopentomutase: I0K15_05035.
* XTP => Xanthosine 5'-phosphate. XTP + H2O <=> Xanthosine 5'-phosphate + Diphosphate (R02720, EC 3.6.1.66). Catalysed by XTP/dITP diphosphohydrolase: rdgB.
* dIDP <=> dITP. ATP + dIDP <=> ADP + dITP (R03530, EC 2.7.4.6). Catalysed by nucleoside-diphosphate kinase: I0K15_03170, ndk.
* dITP => 2'-Deoxyinosine 5'-phosphate. dITP + H2O <=> 2'-Deoxyinosine 5'-phosphate + Diphosphate (R03531, EC 3.6.1.66). Catalysed by XTP/dITP diphosphohydrolase: rdgB.
* 2',3'-Cyclic AMP => 3'-AMP. 2',3'-Cyclic AMP + H2O <=> 3'-AMP (R03537, EC 3.1.4.16). Catalysed by 2',3'-cyclic-nucleotide 2'-phosphodiesterase / 3'-nucleotidase: I0K15_20085; 2',3'-cyclic-nucleotide 2'-phosphodiesterase: I0K15_14470.
* 3'-AMP => Adenosine. 3'-AMP + H2O <=> Adenosine + Orthophosphate (R01562, EC 3.1.3.6). Catalysed by 2',3'-cyclic-nucleotide 2'-phosphodiesterase / 3'-nucleotidase: I0K15_20085; 5'/3'-nucleotidase: surE.
* 2',3'-Cyclic GMP => Guanosine 3'-phosphate. 2',3'-Cyclic GMP + H2O <=> Guanosine 3'-phosphate (R05135, EC 3.1.4.16). Catalysed by 2',3'-cyclic-nucleotide 2'-phosphodiesterase / 3'-nucleotidase: I0K15_20085; 2',3'-cyclic-nucleotide 2'-phosphodiesterase: I0K15_14470.
* Guanosine 3'-phosphate => Guanosine. Guanosine 3'-phosphate + H2O <=> Guanosine + Orthophosphate (R02148, EC 3.1.3.6). Catalysed by 2',3'-cyclic-nucleotide 2'-phosphodiesterase / 3'-nucleotidase: I0K15_20085; 5'/3'-nucleotidase: surE.
* Sulfate => Adenylyl sulfate. ATP + Sulfate <=> Diphosphate + Adenylyl sulfate (R00529, EC 2.7.7.4). Catalysed by sulfate adenylyltransferase: I0K15_03870.

[Modules complete in this genome]
* De novo purine biosynthesis, PRPP + glutamine => IMP (M00048)
* Adenine ribonucleotide biosynthesis, IMP => ADP,ATP (M00049)
* Guanine ribonucleotide biosynthesis, IMP => GDP,GTP (M00050)
* PRPP biosynthesis, ribose-5P => PRPP (M00005)
* Guanine ribonucleotide degradation, GMP => Urate (M00959)
* Adenine ribonucleotide degradation, AMP => Urate (M00958)
